Organism: Eutrema salsugineum
Source: PlantRegMap
Method: promoter motif matches that lie in conserved elements or pass the FunTFBS conservation filter

Targets with a functional binding site (FunTFBS) (17):
Thhalv10000606m.g, Thhalv10000907m.g, Thhalv10002538m.g, Thhalv10003646m.g, Thhalv10003726m.g, Thhalv10006587m.g, Thhalv10007178m.g, Thhalv10008673m.g, Thhalv10010265m.g, Thhalv10011439m.g, Thhalv10012367m.g, Thhalv10017907m.g, Thhalv10019305m.g, Thhalv10019666m.g, Thhalv10020080m.g, Thhalv10020614m.g, Thhalv10028459m.g

Targets with a motif in a conserved element (43):
Thhalv10000350m.g, Thhalv10000791m.g, Thhalv10001281m.g, Thhalv10002592m.g, Thhalv10003523m.g, Thhalv10003551m.g, Thhalv10003590m.g, Thhalv10004901m.g, Thhalv10005372m.g, Thhalv10006450m.g, Thhalv10009472m.g, Thhalv10010778m.g, Thhalv10010813m.g, Thhalv10011251m.g, Thhalv10011423m.g, Thhalv10011703m.g, Thhalv10012450m.g, Thhalv10012607m.g, Thhalv10013004m.g, Thhalv10013694m.g, Thhalv10014054m.g, Thhalv10014150m.g, Thhalv10014152m.g, Thhalv10014457m.g, Thhalv10015172m.g,
Thhalv10015182m.g, Thhalv10015328m.g, Thhalv10016083m.g, Thhalv10016551m.g, Thhalv10016668m.g, Thhalv10018312m.g, Thhalv10018857m.g, Thhalv10019976m.g, Thhalv10020522m.g, Thhalv10022088m.g, Thhalv10024206m.g, Thhalv10024233m.g, Thhalv10024582m.g, Thhalv10025317m.g, Thhalv10025336m.g, Thhalv10025652m.g, Thhalv10025795m.g, Thhalv10026510m.g

Regulon: Thhalv10018336m.g targets
